NAD(+) biosynthesis in Actinomadura citrea

Class: Cofactor biosynthesis. Proteins placed by automatic annotation (unreviewed entries).

Sub-pathway: iminoaspartate from L-aspartate (oxidase route)
Step 1 of 1: L-aspartate oxidase (EC 1.4.3.16). Genes: BJ999_007815 (A0A7Y9GJG2)
  L-aspartate + O2 = iminosuccinate + H2O2 [RHEA:25876]

Sub-pathway: nicotinate D-ribonucleotide from nicotinate
Step 1 of 1: nicotinate phosphoribosyltransferase (EC 6.3.4.21). Genes: BJ999_007015 (A0A7Y9KIF6)
  5-phospho-alpha-D-ribose 1-diphosphate + nicotinate + ATP + H2O = nicotinate beta-D-ribonucleotide + ADP + phosphate + diphosphate [RHEA:36163]

Sub-pathway: quinolinate from L-kynurenine
Step 1 of 3: kynurenine 3-monooxygenase (EC 1.14.13.9). Genes: kmo (BJ999_004603, A0A7Y9GD26), kmo (BJ999_003220, A0A7Y9KES4)
  L-kynurenine + NADPH + O2 + H(+) = 3-hydroxy-L-kynurenine + NADP(+) + H2O [RHEA:20545]
Step 2 of 3: kynureninase (EC 3.7.1.3). Genes: kynU (BJ999_003717, A0A7Y9GBM2)
  3-hydroxy-L-kynurenine + H2O = 3-hydroxyanthranilate + L-alanine + H(+) [RHEA:25143]
  L-kynurenine + H2O = anthranilate + L-alanine + H(+) [RHEA:16813]
Step 3 of 3: 3-hydroxyanthranilate 3,4-dioxygenase (EC 1.13.11.6). Genes: nbaC (BJ999_003715, A0A7Y9KF91)
  3-hydroxyanthranilate + O2 = (2Z,4Z)-2-amino-3-carboxymuconate 6-semialdehyde [RHEA:17953]

Sub-pathway: quinolinate from iminoaspartate
Step 1 of 1: quinolinate synthase (EC 2.5.1.72). Genes: nadA (BJ999_002814, A0A7Y9KDY8)
  iminosuccinate + dihydroxyacetone phosphate = quinolinate + phosphate + 2 H2O + H(+) [RHEA:25888]

Sub-pathway: nicotinate D-ribonucleotide from quinolinate
Step 1 of 1: nicotinate-nucleotide diphosphorylase (carboxylating) (EC 2.4.2.19). Genes: BJ999_007814 (A0A7Y9GJ75)
  nicotinate beta-D-ribonucleotide + CO2 + diphosphate = quinolinate + 5-phospho-alpha-D-ribose 1-diphosphate + 2 H(+) [RHEA:12733]

Sub-pathway: deamido-NAD(+) from nicotinate D-ribonucleotide
Step 1 of 1: nicotinate-nucleotide adenylyltransferase (EC 2.7.7.18). Genes: nadD (BJ999_006314, A0A7Y9GGD9)
  nicotinate beta-D-ribonucleotide + ATP + H(+) = deamido-NAD(+) + diphosphate [RHEA:22860]

Sub-pathway: NAD(+) from deamido-NAD(+) (L-Gln route)
Step 1 of 1: NAD(+) synthase (glutamine-hydrolyzing) (EC 6.3.5.1). Genes: nadE (BJ999_002774, A0A7Y9G9R1)
  deamido-NAD(+) + L-glutamine + ATP + H2O = L-glutamate + AMP + diphosphate + NAD(+) + H(+) [RHEA:24384]
